Organism: Halomonas salipaludis. Proteins placed by automatic annotation (unreviewed entries).

Sub-pathway: 5-oxo-4,5-dihydro-2-furylacetate from catechol
Step 1 of 3: catechol 1,2-dioxygenase (EC 1.13.11.1). Genes: catA (CK498_19700, A0A2A2EQW4)
  catechol + O2 = cis,cis-muconate + 2 H(+) [RHEA:23852]
Step 3 of 3: muconolactone Delta-isomerase (EC 5.3.3.4). Genes: catC (CK498_19705, A0A2A2EQG1)
  (S)-muconolactone = (4,5-dihydro-5-oxofuran-2-yl)-acetate [RHEA:12348]

Pathway: beta-ketoadipate pathway (aromatic compound metabolism) in Halomonas salipaludis.
